Acetyl-CoA biosynthesis in Micromonospora rosaria

Class: Metabolic intermediate biosynthesis. Proteins placed by automatic annotation (unreviewed entries).

Sub-pathway: acetyl-CoA from acetate
Step 1 of 2: acetate kinase (EC 2.7.2.1). Genes: ackA (AWW66_05440, A0A136PWZ9)
  acetate + ATP = acetyl phosphate + ADP [RHEA:11352]
Step 2 of 2: phosphate acetyltransferase (EC 2.3.1.8). Genes: AWW66_05435 (A0A136PXB7)
  acetyl-CoA + phosphate = acetyl phosphate + CoA [RHEA:19521]
